Organism: Calidithermus terrae. Proteins placed by automatic annotation (unreviewed entries).

Member: trehalose-phosphatase (EC 3.1.3.12). Genes: otsB (Mterra_00547, A0A399F3T3)
  alpha,alpha-trehalose 6-phosphate + H2O = alpha,alpha-trehalose + phosphate [RHEA:23420]
Other members. Genes: treZ (Mterra_03813, A0A399DXX5)

Pathway: trehalose biosynthesis (glycan biosynthesis) in Calidithermus terrae.
